A KEGG organism pathway
Organism: Pteronotus mesoamericanus (Parnell's mustached bat) (Eukaryotes > Animals > Mammals > Chiroptera)
Projected from a reference pathway through KEGG orthologs, so not all of it need apply to this organism.

[Interactions and regulation (reference wiring, genes placed by orthology)]
  3',5'-Cyclic AMP activates RAPGEF2 and PRKACA/PRKACB.
  RAPGEF2 activates HRAS group (HRAS, KRAS, NRAS, RRAS, RRAS2, MRAS).
  HRAS group activates BRAF, RAF1 and ARAF.
  HRAS group is linked to MAP3K1 (relation type not given).
  ARAF activates MAP2K1 and MAP2K2 by phosphorylation.
  MAP2K2 phosphorylates MAPK3/MAPK1.
  MAPK3/MAPK1 binds LAMTOR3.
  MAPK3/MAPK1 phosphorylates MAPT, STMN1, PLA2G4F group (PLA2G4F, PLA2G4D, PLA2G4E, PLA2G4B, PLA2G4A), MKNK1/MKNK2, RPS6KA6 group (RPS6KA6, RPS6KA1, RPS6KA3, RPS6KA2), ELK1, ELK4 and the complex of MYC + MAX.
  LAMTOR3 binds MAP2K1 and MAP2K2.
  MAP2K1 phosphorylates MAPK3/MAPK1.
  RPS6KA6 group phosphorylates ATF4.
  MKNK1/MKNK2 phosphorylates ATF4.
  RAF1 phosphorylates MAP2K1 and MAP2K2.
  BRAF phosphorylates MAP2K1 and MAP2K2.
  MAP3K1 phosphorylates CHUK/IKBKB/IKBKG, MAP2K4, MAP2K1 and MAP2K2.
  CHUK/IKBKB/IKBKG acts indirectly on NFKB1 group (NFKB1, NFKB2, RELA, RELB).
  MAP2K4 binds MAPK8IP3, CRK/CRKL, FLNA and ARRB2/ARRB1.
  MAP2K4 phosphorylates MAPK9/MAPK8/MAPK10.
  MAPK8IP3 binds MAP3K1.
  MAPK9/MAPK8/MAPK10 binds MAPK8IP3 and CRK/CRKL.
  MAPK9/MAPK8/MAPK10 phosphorylates JUN/FOS, JUND, ELK1 and TP53.
  MAPK9/MAPK8/MAPK10 inhibits NFATC1 and NFATC3 by phosphorylation.
  PRKACA/PRKACB phosphorylates RAP1A/RAP1B.
  RAP1A/RAP1B activates BRAF.
  Diacylglycerol activates PRKCA/PRKCB/PRKCG and PRKACA/PRKACB.
  PRKCA/PRKCB/PRKCG phosphorylates HRAS group and RAF1.
  CACNA1A group (CACNA1A, CACNA1B, CACNA1C, CACNA1D, CACNA1E, CACNA1F, CACNA1G, CACNA1H, CACNA1I, CACNA1S, CACNA2D1, CACNA2D2, CACNA2D3, CACNA2D4, CACNB1, CACNB2, CACNB3, CACNB4, CACNG1, CACNG2, CACNG3, CACNG4, CACNG5, CACNG6, CACNG7, CACNG8) is linked to RASGRF1/RASGRF2 and RASGRP1 group (RASGRP1, RASGRP2, RASGRP3, RASGRP4) via Calcium cation.
  RASGRP1 group activates HRAS group.
  RASGRF1/RASGRF2 activates HRAS group.
  EGF group (EGF, TGFA, EREG, AREG, FGF1, FGF2, FGF7, FGF20, FGF16, FGF18, FGF4, FGF3, FGF10, FGF22, FGF6, FGF17, FGF8, FGF9, FGF5, FGF19, FGF21, FGF23, NGF, BDNF, NTF3, NTF4, INS, IGF1, IGF2, PDGFA, PDGFB, PDGFC, PDGFD, CSF1, KITLG, FLT3LG, VEGFA, VEGFB, PGF, VEGFC, VEGFD, HGF, ANGPT1, ANGPT2, ANGPT4, EFNA1, EFNA3, EFNA4, EFNA2, EFNA5, GDNF, NRTN, ARTN, PSPN) activates EGFR group (EGFR, ERBB2, ERBB3, ERBB4, FGFR1, FGFR2, FGFR3, FGFR4, NGFR, NTRK1, NTRK2, INSR, IGF1R, PDGFRA, PDGFRB, CSF1R, KIT, FLT3, FLT1, FLT4, KDR, MET, TEK, EPHA2, RET, 129071112 [FLT1]).
  GNA12/GNG14/GNG12 activates RASA2.
  RASA2 inhibits HRAS group.
  SOS1/129064134 [SOS] binds GRB2.
  SOS1/129064134 [SOS] activates HRAS group.
  GRB2 binds EGFR group.
  NF1 inhibits HRAS group.
  RASA1 inhibits HRAS group.
  PTPRR group (PTPRR, PTPN5, PTPN7, DUSP3) inhibits MAPK3/MAPK1 by dephosphorylation.
  DUSP1 group (DUSP1, DUSP4, DUSP8, DUSP2, DUSP5, DUSP16, DUSP7, DUSP6, DUSP9, DUSP10) inhibits MAPK3/MAPK1 by dephosphorylation.
  HSPA8 group (HSPA8, 129063758 [HSPA1_6_8], 129066979 [HSPA1_6_8], 129067324 [HSPA1_6_8], 129082353 [HSPA1_6_8], 129083074 [HSPA1_6_8], 129085414 [HSPA1_6_8], 129085732 [HSPA1_6_8]) inhibits MAPK9/MAPK8/MAPK10.
  PPP3CB group (PPP3CB, PPP3CC, PPP3CA, PPP3R2, PPP3R1) dephosphorylates NFATC1 and NFATC3.
  The complex of SRF + ELK4 + ELK1 induces expression of FOS.
  SRF binds ELK1 and ELK4.
  RAC1 group (RAC1, CDC42, RAC2, RAC3, 129078413 [RAC1]) activates MAP3K1 and PAK1/PAK2/129073649 [PAK2].
  PAK1/PAK2/129073649 [PAK2] phosphorylates MAP3K2/MAP3K3.
  MAP4K4 phosphorylates MAP3K1.
  MAP4K3 phosphorylates MAP3K1.
  MAP3K9/MAP3K10/MAP3K21 phosphorylates MAP2K7.
  MAP2K7 binds MAPK8IP3.
  MAP2K7 phosphorylates MAPK9/MAPK8/MAPK10.
  MAP3K8 phosphorylates MAP3K14, CHUK/IKBKB/IKBKG, MAP2K1 and MAP2K2.
  MAP3K14 acts indirectly on NFKB1 group.
  MAP3K14 phosphorylates CHUK/IKBKB/IKBKG.
  PPM1A inhibits MAP2K3, MAP2K6, MAP2K7 and MAP2K4 by dephosphorylation.
  MAP2K6 phosphorylates MAPK14 group (MAPK14, MAPK13, MAPK12, MAPK11).
  MAPK14 group phosphorylates ATF2, ELK1, TP53, ELK4, DDIT3, MAX, MEF2C, MAPKAPK5, MAPKAPK2/MAPKAPK3, RPS6KA5/RPS6KA4 and CDC25B.
  RPS6KA5/RPS6KA4 phosphorylates ATF4.
  MAPKAPK2/MAPKAPK3 phosphorylates HSPB1 and ATF4.
  MAPKAPK5 phosphorylates HSPB1.
  MAP2K3 phosphorylates MAPK14 group.
  MAPK8IP1/MAPK8IP2 binds MAPK9/MAPK8/MAPK10, MAP2K7, MAP3K11 and MAP4K1.
  MAP4K1 phosphorylates MAP3K11.
  MAP3K11 binds MAPK8IP3.
  MAP3K11 phosphorylates MAP2K7.
  DUSP4 group (DUSP4, DUSP8, DUSP2, DUSP5, DUSP16, DUSP7, DUSP9, DUSP10) inhibits MAPK9/MAPK8/MAPK10 and MAPK14 group by dephosphorylation.
  MECOM inhibits MAPK9/MAPK8/MAPK10.
  TNF activates TNFRSF1A.
  TNFRSF1A is linked to TRADD (relation type not given).
  TRADD activates TRAF2.
  TRADD indirectly activates CASP3.
  CASP3 activates STK4/STK3, PAK1/PAK2/129073649 [PAK2] and MAP3K1.
  TRAF2 activates MAP4K2, MAP3K5, MAP3K1 and TAB1.
  TAB1 activates MAP3K7.
  MAP3K7 phosphorylates MAP3K14, CHUK/IKBKB/IKBKG, MAP2K3, MAP2K6 and NLK.
  MAP3K5 phosphorylates MAP2K3 and MAP2K6.
  IL1A/IL1B activates IL1R1/IL1RAP.
  IL1R1/IL1RAP activates MYD88.
  MYD88 activates IRAK1/IRAK4.
  IRAK1/IRAK4 indirectly activates TRAF6.
  TRAF6 binds TAB1.
  FASLG activates FAS.
  FAS activates DAXX.
  DAXX activates MAP3K5.
  TGFB1/TGFB2/TGFB3 activates TGFBR2/TGFBR1.
  TGFBR2/TGFBR1 activates DAXX.
  Lipopolysaccharide activates CD14.
  CD14 acts indirectly on TAB1.
  MAP3K12/MAP3K13 phosphorylates MAP2K7.
  MAP3K20 phosphorylates MAP2K7.
  MAP3K6 phosphorylates MAP2K3 and MAP2K6.
  AKT1/AKT3/AKT2 inhibits MAP3K5 and MAP2K4 by phosphorylation.
  PTPRR group inhibits MAPK9/MAPK8/MAPK10 and MAPK14 group by dephosphorylation.
  GADD45A/GADD45B/GADD45G activates MAP3K4.
  MAP3K4 activates MAP2K3 and MAP2K6 by phosphorylation.
  TAB2 binds TRAF6.
  TAB2 activates MAP3K7.
  ECSIT binds TRAF6.
  TAOK1/TAOK2/TAOK3 activates MAP2K3 and MAP2K6 by phosphorylation.
  PPM1B inhibits MAP3K7 by dephosphorylation.
  PPP5C inhibits MAP3K5 by dephosphorylation.
  MAP2K5 phosphorylates MAPK7.
  MAPK7 phosphorylates NR4A1.

[Genes]
  IGF1R (129061268): insulin-like growth factor 1 receptor isoform X1 [K05087; EC 2.7.10.1]
  PSPN (129061368): persephin [K25416]
  FGF2 (129061435): LOW QUALITY PROTEIN: fibroblast growth factor 2 [K18497]
  ECSIT (129061529): evolutionarily conserved signaling intermediate in Toll pathway, mitochondrial [K04405]
  PRKACA (129061554): cAMP-dependent protein kinase catalytic subunit alpha [K04345; EC 2.7.11.11]
  NRTN (129061574): neurturin [K25414]
  ATF2 (129061773): cyclic AMP-dependent transcription factor ATF-2 [K04450]
  CACNB4 (129061885): voltage-dependent L-type calcium channel subunit beta-4 isoform X1 [K04865]
  MAP3K20 (129061886): mitogen-activated protein kinase kinase kinase 20 isoform X1 [K04424; EC 2.7.11.25]
  EFNA1 (129062187): ephrin-A1 isoform X1 [K05462]
  MAPKAPK2 (129062278): MAP kinase-activated protein kinase 2 isoform X1 [K04443; EC 2.7.11.1]
  ELK4 (129062352): ETS domain-containing protein Elk-4 [K04376]
  NTRK1 (129062360): high affinity nerve growth factor receptor isoform X1 [K03176; EC 2.7.10.1]
  EFNA3 (129062396): ephrin-A3 [K05462]
  EFNA4 (129062397): ephrin-A4 isoform X1 [K05462]
  GNG14 (129062534): putative guanine nucleotide-binding protein G(I)/G(S)/G(O) subunit gamma-14 [K04347]
  CACNA1A (129062544): voltage-dependent P/Q-type calcium channel subunit alpha-1A isoform X1 [K04344]
  BRAF (129062984): serine/threonine-protein kinase B-raf isoform X1 [K04365; EC 2.7.11.1]
  RASGRP1 (129063058): RAS guanyl-releasing protein 1 [K04350]
  CACNA2D1 (129063313): voltage-dependent calcium channel subunit alpha-2/delta-1 [K04858]
  MET (129063382): hepatocyte growth factor receptor isoform X1 [K05099; EC 2.7.10.1]
  HGF (129063396): hepatocyte growth factor [K05460]
  CSF1 (129063699): macrophage colony-stimulating factor 1 [K05453]
  129063758: LOW QUALITY PROTEIN: heat shock cognate 71 kDa protein-like [K03283]
  RAP1A (129063844): ras-related protein Rap-1A [K04353]
  NRAS (129063946): GTPase NRas [K07828]
  NGF (129063964): beta-nerve growth factor [K02582]
  PLA2G4F (129064043): cytosolic phospholipase A2 zeta [K16342; EC 3.1.1.4]
  PLA2G4D (129064044): cytosolic phospholipase A2 delta [K16342; EC 3.1.1.4]
  PLA2G4E (129064045): cytosolic phospholipase A2 epsilon [K16342; EC 3.1.1.4]
  PLA2G4B (129064047): cytosolic phospholipase A2 beta [K16342; EC 3.1.1.4]
  129064134: son of sevenless [K03099]
  MAP2K5 (129064151): dual specificity mitogen-activated protein kinase kinase 5 isoform X1 [K04463; EC 2.7.12.2]
  MAP2K1 (129064157): dual specificity mitogen-activated protein kinase kinase 1 [K04368; EC 2.7.12.2]
  FGF7 (129064258): fibroblast growth factor 7 [K04358]
  DUSP4 (129064688): dual specificity protein phosphatase 4 [K04459; EC 3.1.3.16, 3.1.3.48]
  FGF20 (129064694): fibroblast growth factor 20 [K04358]
  IKBKB (129064790): inhibitor of nuclear factor kappa-B kinase subunit beta isoform X1 [K07209; EC 2.7.11.10]
  FGFR1 (129064807): fibroblast growth factor receptor 1 isoform X1 [K04362; EC 2.7.10.1]
  CASP3 (129064891): caspase-3 isoform X1 [K02187; EC 3.4.22.56]
  VEGFC (129064900): vascular endothelial growth factor C [K05449]
  ANGPT2 (129064909): angiopoietin-2 [K05466]
  FLT4 (129064979): vascular endothelial growth factor receptor 3 [K05097; EC 2.7.10.1]
  INSR (129064990): insulin receptor isoform X1 [K04527; EC 2.7.10.1]
  MAPK9 (129065007): mitogen-activated protein kinase 9 isoform X1 [K04440; EC 2.7.11.24]
  CACNA1F (129065030): LOW QUALITY PROTEIN: voltage-dependent L-type calcium channel subunit alpha-1F [K04853]
  ARAF (129065223): serine/threonine-protein kinase A-Raf isoform X1 [K08845; EC 2.7.11.1]
  ELK1 (129065226): ETS domain-containing protein Elk-1 [K04375]
  PDGFA (129065324): platelet-derived growth factor subunit A isoform X1 [K04359]
  RPS6KA6 (129065331): ribosomal protein S6 kinase alpha-6 isoform X1 [K04373; EC 2.7.11.1]
  FGF16 (129065350): fibroblast growth factor 16 [K04358]
  PRKACB (129065641): cAMP-dependent protein kinase catalytic subunit beta isoform X1 [K04345; EC 2.7.11.11]
  TGFB3 (129065729): transforming growth factor beta-3 proprotein [K13377]
  FOS (129065732): protein c-Fos [K04379]
  PGF (129065733): placenta growth factor [K16859]
  MAP3K9 (129065743): mitogen-activated protein kinase kinase kinase 9 isoform X1 [K04417; EC 2.7.11.25]
  PPM1B (129065829): protein phosphatase 1B isoform X1 [K04461; EC 3.1.3.16]
  RPS6KA5 (129065833): ribosomal protein S6 kinase alpha-5 isoform X1 [K04445; EC 2.7.11.1]
  MAX (129065957): protein max isoform X1 [K04453]
  PPM1A (129065988): protein phosphatase 1A [K04457; EC 3.1.3.16]
  MAP4K3 (129066003): mitogen-activated protein kinase kinase kinase kinase 3 isoform X1 [K04406; EC 2.7.11.1]
  SOS1 (129066034): son of sevenless homolog 1 isoform X1 [K03099]
  AKT1 (129066231): RAC-alpha serine/threonine-protein kinase [K04456; EC 2.7.11.1]
  FGF18 (129066345): fibroblast growth factor 18 [K04358]
  RASGRP3 (129066346): ras guanyl-releasing protein 3 isoform X1 [K12362]
  CD14 (129066417): monocyte differentiation antigen CD14 [K04391]
  FGFR4 (129066457): fibroblast growth factor receptor 4 isoform X1 [K05095; EC 2.7.10.1]
  DUSP1 (129066477): dual specificity protein phosphatase 1 [K21278; EC 3.1.3.16, 3.1.3.48]
  PDGFRB (129066549): platelet-derived growth factor receptor beta isoform X1 [K05089; EC 2.7.10.1]
  CSF1R (129066552): macrophage colony-stimulating factor 1 receptor [K05090; EC 2.7.10.1]
  FGF1 (129066585): fibroblast growth factor 1 [K18496]
  TNF (129066972): tumor necrosis factor [K03156]
  129066979: heat shock 70 kDa protein 1-like [K03283]
  129067324: heat shock 70 kDa protein 1 [K03283]
  DAXX (129067363): death domain-associated protein 6 [K02308]
  MAPK14 (129067412): mitogen-activated protein kinase 14 isoform X1 [K04441; EC 2.7.11.24]
  MAPK13 (129067413): mitogen-activated protein kinase 13 [K04441; EC 2.7.11.24]
  SRF (129067470): serum response factor [K04378]
  VEGFA (129067485): vascular endothelial growth factor A [K05448]
  MAP3K7 (129067639): mitogen-activated protein kinase kinase kinase 7 isoform X1 [K04427; EC 2.7.11.25]
  MAP3K5 (129067800): mitogen-activated protein kinase kinase kinase 5 [K04426; EC 2.7.11.25]
  TAB2 (129067833): TGF-beta-activated kinase 1 and MAP3K7-binding protein 2 [K04404]
  RAC1 (129068140): ras-related C3 botulinum toxin substrate 1 isoform X1 [K04392]
  MAPK8IP2 (129068292): C-Jun-amino-terminal kinase-interacting protein 2 [K04435]
  MAPK12 (129068299): mitogen-activated protein kinase 12 [K04441; EC 2.7.11.24]
  MAPK11 (129068300): mitogen-activated protein kinase 11 [K04441; EC 2.7.11.24]
  FGF4 (129068332): fibroblast growth factor 4 [K04358]
  FGF19 (129068333): fibroblast growth factor 19 [K22603]
  MAP4K2 (129068411): mitogen-activated protein kinase kinase kinase kinase 2 isoform X1 [K04414; EC 2.7.11.1]
  FGF3 (129068458): fibroblast growth factor 3 [K04358]
  DUSP8 (129068489): dual specificity protein phosphatase 8 [K04459; EC 3.1.3.16, 3.1.3.48]
  INS (129068502): insulin [K04526]
  IGF2 (129068503): insulin-like growth factor II isoform X1 [K13769]
  RELA (129068571): transcription factor p65 [K04735]
  MAP3K11 (129068574): mitogen-activated protein kinase kinase kinase 11 [K04419; EC 2.7.11.25]
  RPS6KA4 (129068602): ribosomal protein S6 kinase alpha-4 isoform X1 [K16510; EC 2.7.11.1]
  RASGRP2 (129068603): RAS guanyl-releasing protein 2 [K12361]
  VEGFB (129068614): vascular endothelial growth factor B isoform X1 [K16858]
  MAPK7 (129068690): mitogen-activated protein kinase 7 isoform X1 [K04464; EC 2.7.11.24]
  MAP2K3 (129068738): dual specificity mitogen-activated protein kinase kinase 3 [K04432; EC 2.7.12.2]
  MAP2K4 (129068797): dual specificity mitogen-activated protein kinase kinase 4 isoform X1 [K04430; EC 2.7.12.2]
  EGFR (129068919): epidermal growth factor receptor isoform X1 [K04361; EC 2.7.10.1]
  STMN1 (129068992): stathmin [K04381]
  ARTN (129069104): artemin isoform X1 [K25415]
  CDC42 (129069153): cell division control protein 42 homolog isoform X1 [K04393]
  RPS6KA1 (129069204): ribosomal protein S6 kinase alpha-1 isoform X1 [K04373; EC 2.7.11.1]
  MAP3K6 (129069218): mitogen-activated protein kinase kinase kinase 6 isoform X1 [K04425; EC 2.7.11.25]
  MKNK1 (129069418): MAP kinase-interacting serine/threonine-protein kinase 1 isoform X1 [K04372; EC 2.7.11.1]
  MAPK8 (129069687): mitogen-activated protein kinase 8 isoform X1 [K04440; EC 2.7.11.24]
  FAS (129069755): tumor necrosis factor receptor superfamily member 6 [K04390]
  PPP3CB (129069877): serine/threonine-protein phosphatase 2B catalytic subunit beta isoform isoform X1 [K04348; EC 3.1.3.16]
  GNA12 (129069895): guanine nucleotide-binding protein subunit alpha-12 [K04346]
  GADD45A (129069921): growth arrest and DNA damage-inducible protein GADD45 alpha [K04402]
  MAP3K3 (129070196): mitogen-activated protein kinase kinase kinase 3 [K04421; EC 2.7.11.25]
  PRKCA (129070225): protein kinase C alpha type [K02677; EC 2.7.11.13]
  CACNG4 (129070226): voltage-dependent calcium channel gamma-4 subunit [K04869]
  CACNG5 (129070227): voltage-dependent calcium channel gamma-5 subunit [K04870]
  CACNG1 (129070228): voltage-dependent calcium channel gamma-1 subunit [K04866]
  MAP2K6 (129070245): dual specificity mitogen-activated protein kinase kinase 6 isoform X1 [K04433; EC 2.7.12.2]
  NF1 (129070273): neurofibromin isoform X1 [K08052]
  NLK (129070287): serine/threonine-protein kinase NLK [K04468; EC 2.7.11.24]
  TAOK1 (129070317): serine/threonine-protein kinase TAO1 [K04429; EC 2.7.11.1]
  CRK (129070345): adapter molecule crk isoform X1 [K04438]
  ANGPT4 (129070500): angiopoietin-4 [K05467]
  STK4 (129070671): serine/threonine-protein kinase 4 [K04411]
  JUN (129070771): transcription factor Jun [K04448]
  CDC25B (129070824): M-phase inducer phosphatase 2 isoform X1 [K05866; EC 3.1.3.48]
  129071112: FMS-like tyrosine kinase 1 [K05096; EC 2.7.10.1]
  RAC2 (129071250): ras-related C3 botulinum toxin substrate 2 [K07860]
  NTF3 (129071284): neurotrophin-3 [K04356]
  GNG12 (129071314): guanine nucleotide-binding protein G(I)/G(S)/G(O) subunit gamma-12 [K04347]
  CACNG2 (129071330): voltage-dependent calcium channel gamma-2 subunit [K04867]
  IGF1 (129071377): insulin-like growth factor I isoform X1 [K05459]
  TNFRSF1A (129071418): tumor necrosis factor receptor superfamily member 1A [K03158]
  MAPT (129071577): microtubule-associated protein tau isoform X1 [K04380]
  MAP3K2 (129071749): mitogen-activated protein kinase kinase kinase 2 [K04420; EC 2.7.11.25]
  PAK2 (129071792): serine/threonine-protein kinase PAK 2 [K04410; EC 2.7.11.1]
  FGF10 (129071959): fibroblast growth factor 10 [K04358]
  MAP3K1 (129071974): mitogen-activated protein kinase kinase kinase 1 [K04416; EC 2.7.11.25]
  DUSP2 (129072109): dual specificity protein phosphatase 2 [K04459; EC 3.1.3.16, 3.1.3.48]
  IL1A (129072125): interleukin-1 alpha [K04383]
  IL1B (129072126): interleukin-1 beta [K04519]
  TP53 (129072290): cellular tumor antigen p53 [K04451]
  ARRB2 (129072330): beta-arrestin-2 isoform X1 [K04439]
  FGF22 (129072488): LOW QUALITY PROTEIN: fibroblast growth factor 22 [K04358]
  PDGFC (129072575): platelet-derived growth factor C [K05450]
  RAPGEF2 (129072585): rap guanine nucleotide exchange factor 2 isoform X1 [K08018]
  ARRB1 (129072755): beta-arrestin-1 isoform X1 [K04439]
  PAK1 (129072772): serine/threonine-protein kinase PAK 1 [K04409; EC 2.7.11.1]
  PTPN7 (129072939): tyrosine-protein phosphatase non-receptor type 7 [K18019; EC 3.1.3.48]
  CACNA1S (129072943): voltage-dependent L-type calcium channel subunit alpha-1S [K04857]
  TGFB2 (129072973): transforming growth factor beta-2 proprotein isoform X1 [K13376]
  DUSP10 (129072985): dual specificity protein phosphatase 10 [K20216; EC 3.1.3.16, 3.1.3.48]
  AKT3 (129073033): RAC-gamma serine/threonine-protein kinase [K04456; EC 2.7.11.1]
  MAP3K21 (129073070): mitogen-activated protein kinase kinase kinase 21 isoform X1 [K17534; EC 2.7.11.25]
  HRAS (129073113): GTPase HRas isoform X1 [K02833]
  RET (129073176): proto-oncogene tyrosine-protein kinase receptor Ret isoform X1 [K05126; EC 2.7.10.1]
  FLT3 (129073410): receptor-type tyrosine-protein kinase FLT3 [K05092; EC 2.7.10.1]
  FLT1 (129073492): vascular endothelial growth factor receptor 1 [K05096; EC 2.7.10.1]
  CACNA2D4 (129073524): voltage-dependent calcium channel subunit alpha-2/delta-4 [K04861]
  CACNA1C (129073529): voltage-dependent L-type calcium channel subunit alpha-1C [K04850]
  129073649: p21-activated kinase 2 [K04410; EC 2.7.11.1]
  FGF23 (129074223): fibroblast growth factor 23 [K22428]
  FGF6 (129074224): fibroblast growth factor 6 [K04358]
  IL1R1 (129074255): interleukin-1 receptor type 1 isoform X1 [K04386]
  MAP4K4 (129074256): mitogen-activated protein kinase kinase kinase kinase 4 isoform X1 [K04407; EC 2.7.11.1]
  DUSP9 (129074330): dual specificity protein phosphatase 9 [K18498; EC 3.1.3.16, 3.1.3.48]
  IRAK1 (129074364): interleukin-1 receptor-associated kinase 1 isoform X1 [K04730; EC 2.7.11.1]
  FLNA (129074368): filamin-A isoform X1 [K04437]
  IKBKG (129074378): NF-kappa-B essential modulator [K07210]
  RASGRF2 (129074653): LOW QUALITY PROTEIN: ras-specific guanine nucleotide-releasing factor 2 [K12326]
  RASA1 (129074666): ras GTPase-activating protein 1 isoform X1 [K04352]
  MEF2C (129074670): myocyte-specific enhancer factor 2C isoform X1 [K04454]
  JUND (129074845): transcription factor JunD [K04449]
  FGF17 (129074873): fibroblast growth factor 17 isoform X1 [K04358]
  PPP3CC (129075010): serine/threonine-protein phosphatase 2B catalytic subunit gamma isoform isoform X1 [K04348; EC 3.1.3.16]
  TRADD (129075095): tumor necrosis factor receptor type 1-associated DEATH domain protein [K03171]
  NFATC3 (129075257): nuclear factor of activated T-cells, cytoplasmic 3 isoform X1 [K17333]
  HSPA8 (129075387): heat shock cognate 71 kDa protein [K03283]
  EPHA2 (129075629): ephrin type-A receptor 2 [K05103; EC 2.7.10.1]
  ERBB3 (129075763): receptor tyrosine-protein kinase erbB-3 isoform X1 [K05084; EC 2.7.10.1]
  DDIT3 (129075812): DNA damage-inducible transcript 3 protein [K04452]
  RAP1B (129075864): ras-related protein Rap-1b [K07836]
  PTPRR (129075884): receptor-type tyrosine-protein phosphatase R isoform X1 [K04458; EC 3.1.3.48]
  KITLG (129075936): kit ligand isoform X1 [K05461]
  DUSP6 (129075937): dual specificity protein phosphatase 6 [K21946; EC 3.1.3.16, 3.1.3.48]
  MECOM (129076179): histone-lysine N-methyltransferase MECOM isoform X1 [K04462; EC 2.1.1.367]
  MAP3K10 (129076640): mitogen-activated protein kinase kinase kinase 10 isoform X1 [K04418; EC 2.7.11.25]
  AKT2 (129076641): RAC-beta serine/threonine-protein kinase [K04456; EC 2.7.11.1]
  TGFB1 (129076675): transforming growth factor beta-1 proprotein [K13375]
  PRKCB (129076731): protein kinase C beta type isoform X1 [K19662; EC 2.7.11.13]
  CACNG3 (129076792): voltage-dependent calcium channel gamma-3 subunit [K04868]
  RPS6KA3 (129076934): ribosomal protein S6 kinase alpha-3 isoform X1 [K04373; EC 2.7.11.1]
  VEGFD (129076969): vascular endothelial growth factor D [K05449]
  CHUK (129077110): inhibitor of nuclear factor kappa-B kinase subunit alpha isoform X1 [K04467; EC 2.7.11.10]
  FGFR2 (129077222): fibroblast growth factor receptor 2 isoform X1 [K05093; EC 2.7.10.1]
  FGF8 (129077291): fibroblast growth factor 8 isoform X1 [K04358]
  NFKB2 (129077297): nuclear factor NF-kappa-B p100 subunit isoform X1 [K04469]
  DUSP5 (129077313): dual specificity protein phosphatase 5 [K04459; EC 3.1.3.16, 3.1.3.48]
  FGFR3 (129077479): fibroblast growth factor receptor 3 isoform X1 [K05094; EC 2.7.10.1]
  PDGFRA (129077631): platelet-derived growth factor receptor alpha isoform X1 [K04363; EC 2.7.10.1]
  KIT (129077640): mast/stem cell growth factor receptor Kit isoform X1 [K05091; EC 2.7.10.1]
  KDR (129077642): vascular endothelial growth factor receptor 2 [K05098; EC 2.7.10.1]
  TAB1 (129077831): TGF-beta-activated kinase 1 and MAP3K7-binding protein 1 isoform X1 [K04403]
  ATF4 (129077836): cyclic AMP-dependent transcription factor ATF-4 [K04374]
  PDGFB (129077932): platelet-derived growth factor subunit B [K17386]
  CACNA1I (129077935): voltage-dependent T-type calcium channel subunit alpha-1I [K04856]
  TAOK2 (129078061): serine/threonine-protein kinase TAO2 isoform X1 [K04429; EC 2.7.11.1]
  MAPK3 (129078069): mitogen-activated protein kinase 3 [K04371; EC 2.7.11.24]
  MAP2K2 (129078155): dual specificity mitogen-activated protein kinase kinase 2 [K04369; EC 2.7.12.2]
  NTRK2 (129078231): BDNF/NT-3 growth factors receptor isoform X1 [K04360; EC 2.7.10.1]
  129078413: ras-related C3 botulinum toxin substrate 1-like [K04392]
  MAP2K7 (129078555): dual specificity mitogen-activated protein kinase kinase 7 isoform X1 [K04431; EC 2.7.12.2]
  NFATC1 (129078786): nuclear factor of activated T-cells, cytoplasmic 1 isoform X1 [K04446]
  GDNF (129079053): glial cell line-derived neurotrophic factor isoform X1 [K05452]
  TGFBR1 (129079398): TGF-beta receptor type-1 [K04674; EC 2.7.11.30]
  CACNA1B (129079505): voltage-dependent N-type calcium channel subunit alpha-1B [K04849]
  TRAF2 (129079528): TNF receptor-associated factor 2 [K03173; EC 2.3.2.27]
  PPP3R2 (129079661): calcineurin subunit B type 2 [K06268]
  MAP3K13 (129079846): mitogen-activated protein kinase kinase kinase 13 isoform X1 [K04422; EC 2.7.11.25]
  IL1RAP (129079880): interleukin-1 receptor accessory protein isoform X1 [K04723]
  EFNA2 (129080087): ephrin-A2 [K05462]
  CACNA1G (129080142): voltage-dependent T-type calcium channel subunit alpha-1G isoform X1 [K04854]
  NGFR (129080218): tumor necrosis factor receptor superfamily member 16 [K02583]
  ERBB4 (129080370): receptor tyrosine-protein kinase erbB-4 [K05085; EC 2.7.10.1]
  TRAF6 (129080456): TNF receptor-associated factor 6 [K03175; EC 2.3.2.27]
  BDNF (129080496): brain-derived neurotrophic factor [K04355]
  RRAS2 (129080543): ras-related protein R-Ras2 [K07830]
  PTPN5 (129080757): tyrosine-protein phosphatase non-receptor type 5 [K18018; EC 3.1.3.48]
  GADD45B (129081112): growth arrest and DNA damage-inducible protein GADD45 beta [K04402]
  PPP3R1 (129081330): calcineurin subunit B type 1 [K06268]
  TGFA (129081363): protransforming growth factor alpha [K08774]
  MKNK2 (129081462): MAP kinase-interacting serine/threonine-protein kinase 2 [K04372; EC 2.7.11.1]
  MAPK8IP1 (129081518): C-Jun-amino-terminal kinase-interacting protein 1 isoform X1 [K04434]
  CACNG6 (129081583): voltage-dependent calcium channel gamma-6 subunit [K04871]
  CACNG8 (129081584): voltage-dependent calcium channel gamma-8 subunit [K04873]
  CACNG7 (129081585): voltage-dependent calcium channel gamma-7 subunit [K04872]
  PRKCG (129081586): protein kinase C gamma type isoform X1 [K19663; EC 2.7.11.13]
  FASLG (129081899): tumor necrosis factor ligand superfamily member 6 [K04389]
  PLA2G4A (129081965): cytosolic phospholipase A2 [K16342; EC 3.1.1.4]
  CACNA1E (129081992): voltage-dependent R-type calcium channel subunit alpha-1E isoform X1 [K04852]
  GADD45G (129082291): growth arrest and DNA damage-inducible protein GADD45 gamma [K04402]
  FGF9 (129082327): fibroblast growth factor 9 [K04358]
  129082353: LOW QUALITY PROTEIN: heat shock cognate 71 kDa protein-like [K03283]
  TEK (129082381): angiopoietin-1 receptor isoform X1 [K05121; EC 2.7.10.1]
  RASGRF1 (129082621): ras-specific guanine nucleotide-releasing factor 1 [K04349]
  RELB (129082745): transcription factor RelB isoform X1 [K09253]
  FGF21 (129082796): fibroblast growth factor 21 [K22429]
  FLT3LG (129082804): fms-related tyrosine kinase 3 ligand isoform X1 [K05454]
  RRAS (129082806): ras-related protein R-Ras [K07829]
  PPP5C (129082874): serine/threonine-protein phosphatase 5 [K04460; EC 3.1.3.16]
  NTF4 (129082927): neurotrophin-4 [K12457]
  129083074: LOW QUALITY PROTEIN: heat shock cognate 71 kDa protein-like [K03283]
  RASGRP4 (129083119): RAS guanyl-releasing protein 4 [K12363]
  MAP4K1 (129083235): mitogen-activated protein kinase kinase kinase kinase 1 [K04408; EC 2.7.11.1]
  CACNA1H (129083353): voltage-dependent T-type calcium channel subunit alpha-1H isoform X1 [K04855]
  MAPK8IP3 (129083590): C-Jun-amino-terminal kinase-interacting protein 3 isoform X1 [K04436]
  HSPB1 (129083795): heat shock protein beta-1 [K04455]
  EFNA5 (129083924): ephrin-A5 isoform X1 [K05462]
  MYC (129084081): myc proto-oncogene protein [K04377]
  FGF5 (129084108): fibroblast growth factor 5 [K04358]
  STK3 (129084238): serine/threonine-protein kinase 3 [K04412]
  ANGPT1 (129084274): angiopoietin-1 isoform X1 [K05465]
  MAP3K12 (129084802): mitogen-activated protein kinase kinase kinase 12 [K04423; EC 2.7.11.25]
  NR4A1 (129084834): nuclear receptor subfamily 4 group A member 1 [K04465]
  CACNB3 (129084880): voltage-dependent L-type calcium channel subunit beta-3 isoform X1 [K04864]
  IRAK4 (129084910): interleukin-1 receptor-associated kinase 4 [K04733; EC 2.7.11.1]
  KRAS (129084969): GTPase KRas isoform X1 [K07827]
  DUSP16 (129085015): dual specificity protein phosphatase 16 [K04459; EC 3.1.3.16, 3.1.3.48]
  AREG (129085245): amphiregulin [K09782]
  EGF (129085287): pro-epidermal growth factor isoform X1 [K04357]
  NFKB1 (129085322): nuclear factor NF-kappa-B p105 subunit isoform X1 [K02580]
  PPP3CA (129085325): protein phosphatase 3 catalytic subunit alpha isoform X1 [K04348; EC 3.1.3.16]
  LAMTOR3 (129085332): ragulator complex protein LAMTOR3 isoform X1 [K04370]
  MAPK10 (129085376): mitogen-activated protein kinase 10 isoform X1 [K04440; EC 2.7.11.24]
  129085414: LOW QUALITY PROTEIN: heat shock cognate 71 kDa protein-like [K03283]
  MAP3K8 (129085670): mitogen-activated protein kinase kinase kinase 8 [K04415; EC 2.7.11.25]
  129085732: LOW QUALITY PROTEIN: heat shock cognate 71 kDa protein-like [K03283]
  PDGFD (129086014): platelet-derived growth factor D isoform X1 [K05450]
  MAPK1 (129086248): mitogen-activated protein kinase 1 [K04371; EC 2.7.11.24]
  CRKL (129086337): crk-like protein [K04438]
  MAP3K14 (129086451): mitogen-activated protein kinase kinase kinase 14 [K04466; EC 2.7.11.25]
  CACNB2 (129086480): voltage-dependent L-type calcium channel subunit beta-2 isoform X1 [K04863]
  GRB2 (129086587): growth factor receptor-bound protein 2 [K04364]
  RAC3 (129086649): ras-related C3 botulinum toxin substrate 3 isoform X1 [K07861]
  DUSP3 (129086654): dual specificity protein phosphatase 3 [K17614; EC 3.1.3.16, 3.1.3.48]
  CACNB1 (129086875): LOW QUALITY PROTEIN: voltage-dependent L-type calcium channel subunit beta-1 [K04862]
  ERBB2 (129087036): receptor tyrosine-protein kinase erbB-2 [K05083; EC 2.7.10.1]
  TAOK3 (129087313): serine/threonine-protein kinase TAO3 isoform X1 [K04429; EC 2.7.11.1]
  MAPKAPK5 (129087383): MAP kinase-activated protein kinase 5 isoform X1 [K04442; EC 2.7.11.1]
  EREG (129087491): proepiregulin [K09784]
  MAPKAPK3 (129087549): MAP kinase-activated protein kinase 3 isoform X1 [K04444; EC 2.7.11.1]
  DUSP7 (129087590): dual specificity protein phosphatase 7 [K04459; EC 3.1.3.16, 3.1.3.48]
  CACNA2D2 (129087701): voltage-dependent calcium channel subunit alpha-2/delta-2 isoform X1 [K04859]
  MYD88 (129088050): myeloid differentiation primary response protein MyD88 [K04729]
  CACNA2D3 (129088134): voltage-dependent calcium channel subunit alpha-2/delta-3 [K04860]
  RPS6KA2 (129088189): ribosomal protein S6 kinase alpha-2 [K04373; EC 2.7.11.1]
  TGFBR2 (129088202): TGF-beta receptor type-2 [K04388; EC 2.7.11.30]
  MAP3K4 (129088232): mitogen-activated protein kinase kinase kinase 4 isoform X1 [K04428; EC 2.7.11.25]
  CACNA1D (129088299): voltage-dependent L-type calcium channel subunit alpha-1D isoform X1 [K04851]
  RASA2 (129088320): ras GTPase-activating protein 2 [K08053]
  MRAS (129088421): ras-related protein M-Ras [K07831]
  RAF1 (129088423): RAF proto-oncogene serine/threonine-protein kinase isoform X1 [K04366; EC 2.7.11.1]

[Compounds on the reference map, across all species]
Calcium cation; Diacylglycerol; Lipopolysaccharide; 3',5'-Cyclic AMP; D-myo-Inositol 1,4,5-trisphosphate

This pathway is MAPK signaling pathway - Pteronotus mesoamericanus (Parnell's mustached bat).
KEGG pathway ppam04010
Class: Environmental Information Processing > Signal transduction

The mitogen-activated protein kinase (MAPK) cascade is a highly conserved module that is involved in various cellular functions, including cell proliferation, differentiation and migration. Mammals express at least four distinctly regulated groups of MAPKs, extracellular signal-related kinases (ERK)-1/2, Jun amino-terminal kinases (JNK1/2/3), p38 proteins (p38alpha/beta/gamma/delta) and ERK5, that are activated by specific MAPKKs: MEK1/2 for ERK1/2, MKK3/6 for the p38, MKK4/7 (JNKK1/2) for the JNKs, and MEK5 for ERK5. Each MAPKK, however, can be activated by more than one MAPKKK, increasing the complexity and diversity of MAPK signalling. Presumably each MAPKKK confers responsiveness to distinct stimuli. For example, activation of ERK1/2 by growth factors depends on the MAPKKK c-Raf, but other MAPKKKs may activate ERK1/2 in response to pro-inflammatory stimuli.

[Diseases]
  Short-rib thoracic dysplasia (H02157)

[Related pathways]
  Phosphatidylinositol signaling system; Cell cycle; p53 signaling pathway; Apoptosis; Wnt signaling pathway; TNF signaling pathway
